MapMan bin: Protein homeostasis > ubiquitin-proteasome system > ubiquitin-fold protein conjugation > ubiquitin conjugation (ubiquitylation) > ubiquitin-ligase E3 activities > RING-domain E3 ligase activities > E3 ubiquitin ligase (PIR)
Species: Oropetium thomaeum
Database: MapMan bin assignment (PLAZA 5.0)
Identifier: 19.2.2.1.4.3.7
Parent bin: Protein homeostasis > ubiquitin-proteasome system > ubiquitin-fold protein conjugation > ubiquitin conjugation (ubiquitylation) > ubiquitin-ligase E3 activities > RING-domain E3 ligase activities

Genes assigned to this bin (3):
- Ot_Chr5_g15491
- Ot_Chr4_g08383
- Ot_Chr2_g05932
